Organism: Dioscorea dumetorum
Source: MapMan bin assignment (PLAZA 5.0)

Genes assigned to this bin (10):
DDU287G0008, DDU256G0189, DDU469G0356, DDU335G0029, DDU501G0069, DDU737G0006, DDU009G0095, DDU777G0003, DDU775G0012, DDU518G0051

MapMan bin: Coenzyme metabolism > iron-sulfur cluster assembly machinery > cytosolic CIA system > assembly phase > electron donor complex > component DRE2
Identifier: 7.11.3.1.1.1
Parent bin: Coenzyme metabolism > iron-sulfur cluster assembly machinery > cytosolic CIA system > assembly phase > electron donor complex
